Organism: Gloeophyllum trabeum ATCC 11539. Proteins placed by automatic annotation (unreviewed entries).

Member: tRNA carboxymethyluridine synthase (EC 2.3.1.311). Genes: GLOTRDRAFT_56217 (S7QEQ3)
  uridine(34) in tRNA + acetyl-CoA + S-adenosyl-L-methionine + H2O = 5-(carboxymethyl)uridine(34) in tRNA + 5'-deoxyadenosine + L-methionine + CoA + 2 H(+) [RHEA:61020]
Other members. Genes: GLOTRDRAFT_48368 (S7PW18), UBA4 (GLOTRDRAFT_116767, S7Q3J7), GLOTRDRAFT_38071 (S7QBX7), GLOTRDRAFT_103546 (S7QJN4), NCS6 (GLOTRDRAFT_71306, S7QJX6), GLOTRDRAFT_124520 (S7QMY4), GLOTRDRAFT_68898 (S7QN13), GLOTRDRAFT_51668 (S7R5S4), URM1 (GLOTRDRAFT_51099, S7R6P2), GLOTRDRAFT_10508 (S7RHE8), GLOTRDRAFT_41780 (S7RLU1)

Pathway: 5-methoxycarbonylmethyl-2-thiouridine-tRNA biosynthesis (trna modification) in Gloeophyllum trabeum ATCC 11539.
